# Valine, leucine and isoleucine degradation - Arcobacter ellisii
KEGG pathway aell00280
Organism: Arcobacter ellisii (Prokaryotes > Bacteria > Campylobacterota > Arcobacter)
Projected from a reference pathway through KEGG orthologs, so not all of it need apply to this organism.
Class: Metabolism > Amino acid metabolism

Reactions
L-Leucine <=> 4-Methyl-2-oxopentanoate. L-Leucine + 2-Oxoglutarate <=> 4-Methyl-2-oxopentanoate + L-Glutamate (R01090, EC 2.6.1.42). Catalysed by branched-chain amino acid aminotransferase: ilvE (AELL_0179).
2-Methylbut-2-enoyl-CoA => (2S,3S)-3-Hydroxy-2-methylbutanoyl-CoA. (2S,3S)-3-Hydroxy-2-methylbutanoyl-CoA <=> 2-Methylbut-2-enoyl-CoA + H2O (R04204, EC 4.2.1.17). Catalysed by 3-hydroxyacyl-CoA dehydrogenase / enoyl-CoA hydratase / 3-hydroxybutyryl-CoA epimerase: fadJ (AELL_1822).
(2S,3S)-3-Hydroxy-2-methylbutanoyl-CoA <=> 2-Methylacetoacetyl-CoA. (2S,3S)-3-Hydroxy-2-methylbutanoyl-CoA + NAD+ <=> 2-Methylacetoacetyl-CoA + NADH + H+ (R04203, EC 1.1.1.35). Catalysed by 3-hydroxyacyl-CoA dehydrogenase / enoyl-CoA hydratase / 3-hydroxybutyryl-CoA epimerase: fadJ.
2-Methylacetoacetyl-CoA => Propanoyl-CoA + Acetyl-CoA. Propanoyl-CoA + Acetyl-CoA <=> CoA + 2-Methylacetoacetyl-CoA (R00927, EC 2.3.1.16). Catalysed by acetyl-CoA acyltransferase: fadI (AELL_1821).
Acetyl-CoA <=> Acetoacetyl-CoA. 2 Acetyl-CoA <=> CoA + Acetoacetyl-CoA (R00238, EC 2.3.1.16, 2.3.1.9). Catalysed by acetyl-CoA C-acetyltransferase: fadI.
2-Methylprop-2-enoyl-CoA => (S)-3-Hydroxyisobutyryl-CoA. 2-Methylprop-2-enoyl-CoA + H2O <=> (S)-3-Hydroxyisobutyryl-CoA (R04224, EC 4.2.1.17). Catalysed by 3-hydroxyacyl-CoA dehydrogenase / enoyl-CoA hydratase / 3-hydroxybutyryl-CoA epimerase: fadJ.
(S)-3-Hydroxyisobutyrate <=> (S)-Methylmalonate semialdehyde. (S)-3-Hydroxyisobutyrate + NAD+ <=> (S)-Methylmalonate semialdehyde + NADH + H+ (R05066, EC 1.1.1.31). Catalysed by 3-hydroxyisobutyrate dehydrogenase: AELL_0319.
3-Methylcrotonyl-CoA <=> 3-Hydroxyisovaleryl-CoA. 3-Hydroxyisovaleryl-CoA <=> 3-Methylcrotonyl-CoA + H2O (R04137, EC 4.2.1.17). Catalysed by 3-hydroxyacyl-CoA dehydrogenase / enoyl-CoA hydratase / 3-hydroxybutyryl-CoA epimerase: fadJ.
L-Valine <=> 3-Methyl-2-oxobutanoic acid. L-Valine + 2-Oxoglutarate <=> 3-Methyl-2-oxobutanoic acid + L-Glutamate (R01214, EC 2.6.1.42). Catalysed by branched-chain amino acid aminotransferase: ilvE.
L-Isoleucine <=> (S)-3-Methyl-2-oxopentanoic acid. L-Isoleucine + 2-Oxoglutarate <=> (S)-3-Methyl-2-oxopentanoic acid + L-Glutamate (R02199, EC 2.6.1.42). Catalysed by branched-chain amino acid aminotransferase: ilvE.
